Biotin biosynthesis in Pontixanthobacter gangjinensis

Class: Cofactor biosynthesis. Proteins placed by automatic annotation (unreviewed entries).

Sub-pathway: biotin from 7,8-diaminononanoate
Step 2 of 2: biotin synthase (EC 2.8.1.6). Genes: bioB (GRI36_10030, A0A6I4SNK0)
  (4R,5S)-dethiobiotin + (sulfur carrier)-SH + 2 reduced [2Fe-2S]-[ferredoxin] + 2 S-adenosyl-L-methionine = (sulfur carrier)-H + biotin + 2 5'-deoxyadenosine + 2 L-methionine + 2 oxidized [2Fe-2S]-[ferredoxin] [RHEA:22060]
